Organism: Trochodendron aralioides
Source: MapMan bin assignment (PLAZA 5.0)

Genes assigned to this bin (2):
- TAR622G0190
- TAR036G0001

MapMan bin: Cell wall organisation > cutin and suberin > cuticular lipid formation > very-long-chain fatty acyl omega-hydroxylase (CYP86B)
Identifier: 21.9.1.3
Parent bin: Cell wall organisation > cutin and suberin > cuticular lipid formation
